Organism: Kutzneria kofuensis. Proteins placed by automatic annotation (unreviewed entries).

Member: cytochrome-c oxidase (EC 7.1.1.9). Genes: BJ998_002401 (A0A7W9KF16), BJ998_008362 (A0A7W9KQX5), BJ998_007765 (A0A7W9KR98), BJ998_008417 (A0A7W9NMB3)
  4 Fe(II)-[cytochrome c] + O2 + 8 H(+)(in) = 4 Fe(III)-[cytochrome c] + 2 H2O + 4 H(+)(out) [RHEA:11436]

Pathway: oxidative phosphorylation (energy metabolism) in Kutzneria kofuensis.
